Organism: Panicum hallii
Source: MapMan bin assignment (PLAZA 5.0)

Genes assigned to this bin (47):
Pahal.2G397400 Pahal.9G140600 Pahal.3G105900 Pahal.2G397800 Pahal.2G397100 Pahal.3G492000 Pahal.2G398300 Pahal.5G282400 Pahal.2G396500 Pahal.3G071900 Pahal.3G491800 Pahal.2G486000 Pahal.6G088300 Pahal.6G088800 Pahal.2G397200 Pahal.2G397600 Pahal.3G416700 Pahal.9G359700 Pahal.3G461900 Pahal.9G216700 Pahal.9G359600 Pahal.3G491600 Pahal.6G082000 Pahal.2G398400 Pahal.2G396600
Pahal.8G225000 Pahal.2G396700 Pahal.5G138000 Pahal.2G398000 Pahal.8G224300 Pahal.2G399300 Pahal.3G231800 Pahal.2G396300 Pahal.2G397500 Pahal.3G418900 Pahal.2G396100 Pahal.2G397900 Pahal.3G418400 Pahal.9G216800 Pahal.6G081900 Pahal.2G399200 Pahal.2G002300 Pahal.3G071800 Pahal.3G231900 Pahal.2G398800 Pahal.5G282300 Pahal.2G398600

MapMan bin: Protein modification > phosphorylation > TKL protein kinase superfamily > protein kinase (DUF26)
Identifier: 18.4.1.17
Parent bin: Protein modification > phosphorylation > TKL protein kinase superfamily
